Pathway: Selenocompound metabolism - Blautia liquoris
KEGG pathway bliq00450
Organism: Blautia liquoris (Prokaryotes > Bacteria > Clostridia > Blautia)
The steps and any description are KEGG's general ones. This genome's genes are matched to them by orthology.
Only part of this genome's gene assignments is listed here.
Class: Metabolism > Metabolism of other amino acids

Reactions:
- L-Selenocysteine => L-Alanine + Hydrogen selenide. L-Selenocysteine + Reduced acceptor <=> Hydrogen selenide + L-Alanine + Acceptor (R03599, EC 4.4.1.16). Catalysed by cysteine desulfurase / selenocysteine lyase: INP51_00290.
- Selenate => Adenylyl selenate. ATP + Selenate <=> Diphosphate + Adenylyl selenate (R04929, EC 2.7.7.4). Catalysed by bifunctional enzyme CysN/CysC: INP51_13740; sulfate adenylyltransferase subunit 2: cysD (INP51_13745).
- L-Selenomethionine => Selenomethionyl-tRNA(Met). ATP + L-Selenomethionine + tRNA(Met) <=> AMP + Diphosphate + Selenomethionyl-tRNA(Met) (R04773, EC 6.1.1.10). Catalysed by methionyl-tRNA synthetase: metG (INP51_15630).
- Selenate => Selenite. Selenite + H2O + Ferricytochrome c <=> Selenate + Ferrocytochrome c (R07229, EC 1.97.1.9). Catalysed by putative selenate reductase: ygfK (INP51_08095).
- Selenite => Hydrogen selenide. Hydrogen selenide + 3 NADP+ + 3 H2O <=> Selenite + 3 NADPH + 5 H+ (R03596, EC 1.8.1.9). Catalysed by thioredoxin reductase (NADPH): trxB (INP51_00350).
- Methylselenic acid => Methaneselenol. 2 NADPH + 2 H+ + Methylselenic acid <=> 2 NADP+ + 2 H2O + Methaneselenol (R09372, EC 1.8.1.9). Catalysed by thioredoxin reductase (NADPH): trxB.
